# Photosynthesis > photophosphorylation > photosystem II > repair and reassembly cycle > stabilizing factor (ELIP)

Organism: Quercus lobata
Source: MapMan bin assignment (PLAZA 5.0)

Genes assigned to this bin (5):
LOC115950840 LOC115993852 LOC115994932 QL06p000921 QL06p002031

Identifier: 1.1.1.4.3
Parent bin: Photosynthesis > photophosphorylation > photosystem II > repair and reassembly cycle
